Organism: Berryella intestinalis 68-1-3, genome GCF_000814825.1 (Actinomycetota); 7 of 12 orthologous groups of one pathway present.

- AtpA, FoF1-type ATP synthase, alpha subunit (COG0056; EC 7.1.2.2): JI75_RS01260 (WP_173405175.1, 523 aa)
  ATP + H2O + 4 H(+)(in) = ADP + phosphate + 5 H(+)(out)
- AtpD, FoF1-type ATP synthase, beta subunit (COG0055; EC 7.1.2.2): JI75_RS01270 (WP_039688133.1, 486 aa)
  ATP + H2O + 4 H(+)(in) = ADP + phosphate + 5 H(+)(out)
- AtpG, FoF1-type ATP synthase, gamma subunit (COG0224; EC 7.1.2.2): JI75_RS01265 (WP_039688131.1, 309 aa)
  ATP + H2O + 4 H(+)(in) = ADP + phosphate + 5 H(+)(out)
- AtpH, FoF1-type ATP synthase, delta subunit (COG0712; EC 7.1.2.2): JI75_RS01255 (WP_240993190.1, 186 aa)
  ATP + H2O + 4 H(+)(in) = ADP + phosphate + 5 H(+)(out)
- AtpC, FoF1-type ATP synthase, epsilon subunit (COG0355; EC 7.1.2.2): JI75_RS08665 (WP_052241494.1, 142 aa)
  ATP + H2O + 4 H(+)(in) = ADP + phosphate + 5 H(+)(out)
- AtpB, FoF1-type ATP synthase, membrane subunit a (COG0356; EC 7.1.2.2): JI75_RS01240 (WP_039688124.1, 262 aa)
  ATP + H2O + 4 H(+)(in) = ADP + phosphate + 5 H(+)(out)
- AtpF, FoF1-type ATP synthase, membrane subunit b or b' (COG0711; EC 7.1.2.2): JI75_RS01250 (WP_052241728.1, 182 aa)
  ATP + H2O + 4 H(+)(in) = ADP + phosphate + 5 H(+)(out)
Not found in this genome: AtpE (COG0636), AtpI (COG3312), AtpZ (COG5336), Atp1 (COG5756), AtpR (COG5757)

Pathway or system: FoF1-type ATP synthase.
